# Multi-process regulation > Programmed Cell Death (PCD) system > vacuole-mediated cell death > metacaspase-like regulator (MCP2)

Organism: Salvia bowleyana
Source: MapMan bin assignment (PLAZA 5.0)

Genes assigned to this bin (5):
SalBow1G0836, SalBow1G2009, SalBow1G2623, SalBow1G2925, SalBow1G8233

Identifier: 27.2.4.3
Parent bin: Multi-process regulation > Programmed Cell Death (PCD) system > vacuole-mediated cell death
